Peptidoglycan biosynthesis in Rhodopirellula maiorica SM1

Class: Cell wall biogenesis. Proteins placed by automatic annotation (unreviewed entries).

Member: UDP-N-acetylmuramate dehydrogenase (EC 1.3.1.98). Genes: murB (RMSM_03962, M5RUP1), murB (RMSM_00492, M5S4K6)
  UDP-N-acetyl-alpha-D-muramate + NADP(+) = UDP-N-acetyl-3-O-(1-carboxyvinyl)-alpha-D-glucosamine + NADPH + H(+) [RHEA:12248]
Other members. Genes: RMSM_05119 (M5RRD0)
